Organism: Mus musculus (translated from human by orthology)

Regulation collected from pathway and interaction resources:
1. Ar (Androgen receptor) regulates transcription of [this gene product] [HTRIdb; PMID 20610535]
2. Foxp3 (Forkhead box protein P3) regulates transcription of [this gene product] [HTRIdb; PMID 20554955]

Target: Pla1a
Identifier: Q8VI78
Protein name: Phospholipase A1 member A